One subsystem of KBase model GCF_000196655.1, a genome-scale metabolic model of Methanohalobium evestigatum Z-7303: 10 reactions.
The model file names no subsystems; reactions are grouped by the subsystem or pathway that their identifiers have in BiGG, VMH, KEGG or MetaCyc, so a group may be only a fragment of its pathway.

1. LPS heptose kinase I (LPS core synthesis)
   ATP + heptosyl-heptosyl-kdo2-lipidA => ADP + 4 H+ + phospho-heptosyl-heptosyl-kdo2-lipidA  (cytosol)

2. heptosyltransferase III (LPS core synthesis)
   ADP-L-glycero-D-manno-heptose + phospho-heptosyl-heptosyl-kdo2-lipidA => ADP + heptosyl-phospho-heptosyl-heptosyl-kdo2-lipidA  (cytosol)

3. LPS heptose kinase II (LPS core synthesis)
   ATP + heptosyl-phospho-heptosyl-heptosyl-kdo2-lipidA => ADP + H+ + phospho-heptosyl-phospho-heptosyl-heptosyl-kdo2-lipidA  (cytosol)

4. 3-deoxy-D-manno-octulosonic acid transferase III (LPS core biosynthesis)
   CMP-KDO + phospho-heptosyl-phospho-heptosyl-heptosyl-kdo2-lipidA => CMP + H+ + kdo-phospho-heptosyl-phospho-heptosyl-heptosyl-kdo2-lipidA  (cytosol)

5. rhamnosyltransferase I (LPS core biosynthesis)
   4 H+ + dTDP-rhamnose + kdo-phospho-heptosyl-phospho-heptosyl-heptosyl-kdo2-lipidA => dTDP + inner core oligosaccharide lipid A  (cytosol)

6. glucosyltransferase I (LPS core synthesis)
   UDP-glucose + inner core oligosaccharide lipid A => UDP + 4 H+ + glucosyl-inner core oligosaccharide lipid A  (cytosol)

7. galactosyltransferase I (LPS core synthesis)
   UDP-glucose + glucosyl-inner core oligosaccharide lipid A => UDP + galactosyl-glucosyl-inner core oligosaccharide lipid A  (cytosol)

8. glucosyltransferase II (LPS core synthesis)
   UDP-glucose + galactosyl-glucosyl-inner core oligosaccharide lipid A => UDP + glucosyl-galactosyl-glucosyl-inner core oligosaccharide lipid A  (cytosol)

9. glucosyltransferase III (LPS core synthesis)
   UDP-glucose + glucosyl-galactosyl-glucosyl-inner core oligosaccharide lipid A => UDP + glucosyl-glucosyl-galactosyl-glucosyl-inner core oligosaccharide lipid A  (cytosol)

10. heptosyltransferase IV (LPS core synthesis)
   ADP-L-glycero-D-manno-heptose + glucosyl-glucosyl-galactosyl-glucosyl-inner core oligosaccharide lipid A => ADP + core oligosaccharide lipid A  (cytosol)

Subsystem: Lipopolysaccharide Biosynthesis / Recycling